AGORA2 Phocaeicola abscessus CCUG 55929: Alanine and aspartate metabolism
Organism: Phocaeicola abscessus CCUG 55929
7 reactions and 8 genes.
Reactions are grouped by the subsystem they have in other AGORA2 strains.

reaction | equation | compartment | EC | gene rule | PMID
Alanine Racemase | L-alanine ⇌ D-alanine | cytoplasm | 5.1.1.1 | BN102_RS02450 | -
D-alanine--D-alanine ligase (EC 6.3.2.4) | 2 D-alanine + ATP → ADP + D-Alanyl-D-alanine + proton + hydrogenphosphate | cytoplasm | 6.3.2.4 | - | -
Argininosuccinate Synthase | L-aspartate + ATP + L-citrulline → AMP + N(omega)-(L-Arginino)succinate + proton + Diphosphate | cytoplasm | 6.3.4.5 | BN102_RS02745 | -
Argininosuccinate Lyase | N(omega)-(L-Arginino)succinate ⇌ L-arginine + Fumarate | cytoplasm | 4.3.2.1 | argH [BN102_RS00860] | -
asparagine synthetase | L-aspartate + ATP + Ammonium → AMP + L-asparagine + proton + Diphosphate | cytoplasm | 6.3.1.1 | asnA [BN102_RS04310] | -
L-aspartase | L-aspartate → Fumarate + Ammonium | cytoplasm | 4.3.1.1 | - | -
Aspartate Transaminase | 2-Oxoglutarate + L-aspartate ⇌ L-glutamate + Oxaloacetate | cytoplasm | 2.6.1.1 | BN102_RS03285 or BN102_RS09490 or BN102_RS00310 or BN102_RS05090 | -

Genes: BN102_RS02450, argH, BN102_RS02745, asnA, BN102_RS03285, BN102_RS09490, BN102_RS00310, BN102_RS05090